Target: KLK1
Organism: Homo sapiens
Evidence: text mining, prediction, high-throughput screens or automatic expansion of pathway diagrams; not curated as such by hand
Identifier: P06870
Protein name: Kallikrein-1

Text-mined or predicted regulation:
1. ZNF263 (Zinc finger protein 263) regulates transcription of KLK1 [PAZAR, DoRothEA confidence D; PMID 19887448]
2. Transcription factors without a cited paper, each regulates transcription of KLK1: FOS [PAZAR, DoRothEA confidence D]